# Redox homeostasis > glutathione-based redox regulation > glutathione degradation > gamma-glutamyl cyclotransferase

Organism: Triticum dicoccoides
Source: MapMan bin assignment (PLAZA 5.0)

Genes assigned to this bin (4):
LOC119314497, LOC119322790, LOC119355292, TRIDC2BG048980

Identifier: 10.3.2.1
Parent bin: Redox homeostasis > glutathione-based redox regulation > glutathione degradation
